S-adenosyl-L-methionine biosynthesis in Caenorhabditis latens

Class: Amino-acid biosynthesis. Proteins placed by automatic annotation (unreviewed entries).

Sub-pathway: S-adenosyl-L-methionine from L-methionine
Step 1 of 1: methionine adenosyltransferase (EC 2.5.1.6). Genes: FL83_16245 (A0A261BFQ4), FL83_16247 (A0A261BFT6), FL83_03599 (A0A261CI61)
  L-methionine + ATP + H2O = S-adenosyl-L-methionine + phosphate + diphosphate [RHEA:21080]
